Sphingolipid metabolism

Organism: Capsicum annuum
Source: Plant Reactome R-CAN-1119325; GO: sphingolipid metabolic process (GO:0006665)

Inferred computationally, by protein orthology, from the curated rice pathway; names of forms and residue numbers follow that pathway's proteins.

Part of: Fatty acid and lipid metabolism

Steps, following the curated links (steps without a link are placed after those that make their inputs):

(1) Formation of 3-ketosphinganine
Reaction: L-Ser [cytosol] + PALM-CoA [cytosol] → 3-ketosphinganine [endoplasmic reticulum membrane] + CO2 [cytosol] + CoA-SH [cytosol]
Enzyme or catalyst: Homologues of SPT [endoplasmic reticulum membrane], serine C-palmitoyltransferase activity (EC 2.3.1.50)
Where:
  L-Ser = L-serine zwitterion
  PALM-CoA = palmitoyl-CoA(4-)
  3-ketosphinganine = 3-dehydrosphinganine
  CoA-SH = coenzyme A(4-)
  Homologues of SPT = any of LOC107873887, LOC107862806, T459_27418

(2) Formation of sphinganine
Reaction: 3-ketosphinganine [endoplasmic reticulum membrane] + NADPH [cytosol] → SPA [endoplasmic reticulum membrane] + NADP+ [cytosol]
Enzyme or catalyst: LOC107866917 [endoplasmic reticulum membrane], 3-dehydrosphinganine reductase activity (EC 1.1.1.102)
Where:
  SPA = sphinganine

(3) Formation of SPAP
Reaction: SPA [endoplasmic reticulum membrane] + ATP [cytosol] → ADP [cytosol] + SPAP [cytosol]
Enzyme or catalyst: Homologues of SphK [cytosol], sphingosine kinase activity (EC 2.7.1.91)
Where:
  SPAP = sphinganine 1-phosphate(1-)
  Homologues of SphK = any of T459_05709, T459_31649
Followed by: step 4

(4) Formation of phosphoethanolamine
Reaction: SPAP → HXAL + PETA
Location: cytosol
Enzyme or catalyst: T459_27822 [endoplasmic reticulum membrane], sphinganine-1-phosphate aldolase activity (EC 4.1.2.27)
Where:
  HXAL = hexadecanal
  PETA = O-phosphoethanolamine

(5) Formation of dihydroceramide
Reaction: SPA [endoplasmic reticulum membrane] + LCFA-CoA [cytosol] → DHCE [endoplasmic reticulum membrane] + CoA-SH [cytosol]
Enzyme or catalyst: SAT [endoplasmic reticulum membrane], sphingosine N-acyltransferase activity (EC 2.3.1.24)
Where:
  LCFA-CoA = long-chain fatty acyl-CoA
  DHCE = dihydroceramide
  SAT = any of Homologues of SAT, LOC107852756
  Homologues of SAT = any of T459_02765, LOC107840291
Followed by: step 8, step 7, step 6

(6) Formation of ceramide 1-phosphate
Reaction: CERA [endoplasmic reticulum membrane] + ATP [cytosol] → ADP [cytosol] + C1P [endoplasmic reticulum membrane]
Enzyme or catalyst: T459_26767 [cytosol], ceramide kinase activity (EC 2.7.1.138)
Where:
  CERA = N-acylsphingoid
  C1P = N-acylsphingosine 1-phosphate

(7) Formation of phytoceramide
Reaction: O2 [cytosol] + DHCE [endoplasmic reticulum membrane] + NADPH [cytosol] → phytoceramide [endoplasmic reticulum membrane] + H2O + NADP+ [cytosol]
Enzyme or catalyst: FAH [endoplasmic reticulum membrane], fatty acid 2-hydroxylase activity
Where:
  FAH = any of LOC107867609, Homologues of FAH, LOC107859057
  Homologues of FAH = any of LOC107877639, T459_27412, T459_27311

(8) Formation of CERA
Reaction: DHCE [endoplasmic reticulum membrane] + O2 [cytosol] + NADPH [cytosol] → CERA [endoplasmic reticulum membrane] + H2O + NADP+ [cytosol]
Enzyme or catalyst: T459_24978 [endoplasmic reticulum membrane], sphingolipid delta-4 desaturase activity (EC 1.14.19.17)

Genes (17): LOC107840291, LOC107852756, LOC107859057, LOC107862806, LOC107866917, LOC107867609, LOC107873887, LOC107877639, T459_02765, T459_05709, T459_24978, T459_26767, T459_27311, T459_27412, T459_27418, T459_27822, T459_31649